MapMan bin: RNA biosynthesis > transcriptional regulation > C2C2 transcription factor superfamily > transcription factor (BBX-DBB)
Species: Vanilla planifolia
Database: MapMan bin assignment (PLAZA 5.0)
Identifier: 15.5.1.1
Parent bin: RNA biosynthesis > transcriptional regulation > C2C2 transcription factor superfamily

Genes assigned to this bin (8):
HPP92_005355 HPP92_007401 HPP92_009874 HPP92_025421 HPP92_015065 HPP92_022363 HPP92_004545 HPP92_001265
